Riboflavin biosynthesis in Fervidobacterium pennivorans DSM 9078

Class: Cofactor biosynthesis. Proteins placed by automatic annotation (unreviewed entries).

Sub-pathway: 2-hydroxy-3-oxobutyl phosphate from D-ribulose 5-phosphate
Step 1 of 1: 3,4-dihydroxy-2-butanone-4-phosphate synthase (EC 4.1.99.12); GTP cyclohydrolase II (EC 3.5.4.25). Genes: ribA (Ferpe_0799, H9UBM2)
  D-ribulose 5-phosphate = (2S)-2-hydroxy-3-oxobutyl phosphate + formate + H(+) [RHEA:18457]
  GTP + 4 H2O = 2,5-diamino-6-hydroxy-4-(5-phosphoribosylamino)-pyrimidine + formate + 2 phosphate + 3 H(+) [RHEA:23704]

Sub-pathway: 5-amino-6-(D-ribitylamino)uracil from GTP
Step 2 of 4: diaminohydroxyphosphoribosylaminopyrimidine deaminase (EC 3.5.4.26); 5-amino-6-(5-phosphoribosylamino)uracil reductase (EC 1.1.1.193). Genes: Ferpe_0797 (H9UBM0)
  2,5-diamino-6-hydroxy-4-(5-phosphoribosylamino)-pyrimidine + H2O + H(+) = 5-amino-6-(5-phospho-D-ribosylamino)uracil + NH4(+) [RHEA:21868]
  5-amino-6-(5-phospho-D-ribitylamino)uracil + NADP(+) = 5-amino-6-(5-phospho-D-ribosylamino)uracil + NADPH + H(+) [RHEA:17845]

Sub-pathway: riboflavin from 2-hydroxy-3-oxobutyl phosphate and 5-amino-6-(D-ribitylamino)uracil
Step 1 of 2: 6,7-dimethyl-8-ribityllumazine synthase (EC 2.5.1.78). Genes: ribH (Ferpe_0800, H9UBM3)
  (2S)-2-hydroxy-3-oxobutyl phosphate + 5-amino-6-(D-ribitylamino)uracil = 6,7-dimethyl-8-(1-D-ribityl)lumazine + phosphate + 2 H2O + H(+) [RHEA:26152]
